Triacylglycerol biosynthesis in Citrus unshiu

Class: Glycerolipid metabolism. Proteins placed by automatic annotation (unreviewed entries).

Member: diacylglycerol O-acyltransferase (EC 2.3.1.20). Genes: CUMW_264850 (A0A2H5QV70)
  an acyl-CoA + a 1,2-diacyl-sn-glycerol = a triacyl-sn-glycerol + CoA [RHEA:10868]
Member: diacylglycerol O-acyltransferase (EC 2.3.1.20); long-chain-alcohol O-fatty-acyltransferase (EC 2.3.1.75). Genes: CUMW_176930 (A0A2H5PXN2), CUMW_176920 (A0A2H5PXN4), CUMW_184960 (A0A2H5Q0I2), CUMW_234290 (A0A2H5QIS5)
  an acyl-CoA + a 1,2-diacyl-sn-glycerol = a triacyl-sn-glycerol + CoA [RHEA:10868]
  a long chain fatty alcohol + a fatty acyl-CoA = a long-chain alcohol wax ester + CoA [RHEA:38443]
Other members. Genes: CUMW_180810 (A0A2H5PZ08)
